A KEGG organism pathway
Organism: Pseudomonas monsensis (Prokaryotes > Bacteria > other Gammaproteobacteria > Pseudomonas)
Projected from a reference pathway through KEGG orthologs, so not all of it need apply to this organism.

[Genes]
- rnc (HV782_006030): ribonuclease III [K03685; EC 3.1.26.3]
- orn (HV782_003555): oligoribonuclease [K13288; EC 3.1.-.-]
- HV782_004285: serine protein kinase RIO [K07178; EC 2.7.11.1]

The pathway described above: Ribosome biogenesis in eukaryotes - Pseudomonas monsensis
KEGG pathway pmoe03008
Class: Genetic Information Processing > Translation
